Glutathione biosynthesis in Cupriavidus basilensis

Class: Sulfur metabolism. Proteins placed by automatic annotation (unreviewed entries).

Sub-pathway: glutathione from L-cysteine and L-glutamate
Step 2 of 2: glutathione synthase (EC 6.3.2.3). Genes: gshB (RR42_m0362, A0A0C4YB37)
  gamma-L-glutamyl-L-cysteine + glycine + ATP = glutathione + ADP + phosphate + H(+) [RHEA:13557]
